One subsystem of EMBL GEMs Pseudoalteromonas piscicida DE2 B, a genome-scale metabolic model of Pseudoalteromonas piscicida DE2 B: 14 reactions and 12 genes.
The model file names no subsystems; reactions are grouped by the subsystem or pathway that their identifiers have in BiGG, VMH, KEGG or MetaCyc, so a group may be only a fragment of its pathway.

reaction | equation | compartment | EC | gene rule | PMID
Glucose 6-phosphate dehydrogenase | D-Glucose 6-phosphate + NADP+ <=> 6-phospho-D-glucono-1,5-lactone + H+ + NADPH | cytosol | 1.1.1.49 | WP_088530912.1 | -
6-phosphogluconolactonase | 6-phospho-D-glucono-1,5-lactone + H2O => 6-Phospho-D-gluconate + H+ | cytosol | 3.1.1.31 | WP_088530911.1 | -
6-phosphogluconate dehydratase | 6-Phospho-D-gluconate => 2-Dehydro-3-deoxy-D-gluconate 6-phosphate + H2O | cytosol | 4.2.1.12 | WP_017219245.1 | -
2-dehydro-3-deoxy-phosphogluconate aldolase | 2-Dehydro-3-deoxy-D-gluconate 6-phosphate => Glyceraldehyde 3-phosphate + Pyruvate | cytosol | 4.1.2.55 | PPIS_RS03605 | -
Transaldolase | Glyceraldehyde 3-phosphate + Sedoheptulose 7-phosphate <=> D-Erythrose 4-phosphate + D-Fructose 6-phosphate | cytosol | 2.2.1.2 | WP_088529929.1 | -
Sedoheptulose 1,7-bisphosphate D-glyceraldehyde-3-phosphate-lyase | Sedoheptulose 1,7-bisphosphate <=> Dihydroxyacetone phosphate + D-Erythrose 4-phosphate | cytosol | 4.1.2.13 | - | -
Transketolase | D-Erythrose 4-phosphate + D-Xylulose 5-phosphate <=> D-Fructose 6-phosphate + Glyceraldehyde 3-phosphate | cytosol | 2.2.1.1 | WP_088529835.1 or (WP_088531045.1 and WP_088531046.1) | -
Transketolase | Alpha-D-Ribose 5-phosphate + D-Xylulose 5-phosphate <=> Glyceraldehyde 3-phosphate + Sedoheptulose 7-phosphate | cytosol | 2.2.1.1 | WP_088529835.1 or (WP_088531045.1 and WP_088531046.1) | -
Phosphofructokinase (s7p) | ATP + Sedoheptulose 7-phosphate => ADP + H+ + Sedoheptulose 1,7-bisphosphate | cytosol | 2.7.1.11 | WP_088529848.1 | -
Phosphogluconate dehydrogenase | 6-Phospho-D-gluconate + NADP+ => CO2 + NADPH + D-Ribulose 5-phosphate | cytosol | 1.1.1.44 | WP_069019114.1 | -
Ribulose 5-phosphate 3-epimerase | D-Ribulose 5-phosphate <=> D-Xylulose 5-phosphate | cytosol | 5.1.3.1 | WP_088531756.1 | -
Ribose-5-phosphate isomerase | Alpha-D-Ribose 5-phosphate <=> D-Ribulose 5-phosphate | cytosol | 5.3.1.6 | rpiA | -
Glucose 6 phosphate isomerase | D-Glucose 6-phosphate <=> Beta D glucose 6 phosphate | cytosol | 5.3.1.9 | - | -
Beta-D-Glucose-6-phosphate NADP+ 1-oxoreductase | NADP+ + Beta D glucose 6 phosphate => 6-phospho-D-glucono-1,5-lactone + H+ + NADPH | cytosol | 1.1.1.49 | WP_088530912.1 | -

Subsystem: Pentose phosphate pathway